CDP-diacylglycerol biosynthesis in Novosphingobium lindaniclasticum LE124

Class: Phospholipid metabolism. Proteins placed by automatic annotation (unreviewed entries).

Sub-pathway: CDP-diacylglycerol from sn-glycerol 3-phosphate
Step 3 of 3: phosphatidate cytidylyltransferase (EC 2.7.7.41). Genes: L284_01675 (T0HSX5)
  a 1,2-diacyl-sn-glycero-3-phosphate + CTP + H(+) = a CDP-1,2-diacyl-sn-glycerol + diphosphate [RHEA:16229]
